Carbohydrate-active enzymes of one genome, by CAZy family (locus or protein name [GenBank protein]).
Glycoside Hydrolases (GH) in 16 proteins; GlycosylTransferases (GT) in 32 proteins; Polysaccharide Lyases (PL) in 1 proteins; Carbohydrate Esterases (CE) in 1 proteins; Carbohydrate-Binding Modules (CBM) in 6 proteins

GH3 (1): TVD_06655 [AKJ95059.1]
GH23 (4): TVD_07800 [AKJ95268.1]; TVD_03050 [AKJ94410.1]; TVD_12730 [AKJ96169.1]; TVD_09580 [AKJ95590.1]
GH23+CBM50+CBM50+CBM50 (1): TVD_11430 [AKJ95927.1]
GH57 (1): TVD_05375 [AKJ94829.1]
GH73 (1): TVD_07870 [AKJ95281.1]
GH77 (1): TVD_05380 [AKJ94830.1]
GH100 (1): TVD_01110 [AKJ94051.1]
GH103 (1): TVD_11050 [AKJ95854.1]
GHnc (2): TVD_09165 [AKJ95514.1]; TVD_11045 [AKJ96493.1]
GT2 (7): TVD_00435 [AKJ93921.1]; TVD_11575 [AKJ95954.1]; TVD_00405 [AKJ93915.1]; TVD_09095 [AKJ95501.1]; TVD_05170 [AKJ94795.1]; TVD_09395 [AKJ95557.1]; TVD_07740 [AKJ95256.1]
GT4 (8): TVD_00365 [AKJ93907.1]; TVD_03055 [AKJ94411.1]; TVD_12215 [AKJ96069.1]; TVD_04190 [AKJ94618.1]; TVD_00350 [AKJ96374.1]; TVD_01115 [AKJ94052.1]; TVD_09865 [AKJ95645.1]; TVD_00360 [AKJ93906.1]
GT5 (1): TVD_03005 [AKJ94403.1]
GT9 (1): TVD_12230 [AKJ96072.1]
GT19 (1): TVD_07220 [AKJ95166.1]
GT28 (1): TVD_02180 (MurG) [AKJ94253.1]
GT30 (1): TVD_12185 [AKJ96065.1]
GT35 (1): TVD_00860 [AKJ94003.1]
GT51 (3): TVD_01800 [AKJ94182.1]; TVD_05665 [AKJ94880.1]; TVD_05410 [AKJ94836.1]
GT84+GH189+GH94 (1): TVD_07690 [AKJ95247.1]
GT119 (2): TVD_11055 [AKJ95855.1]; TVD_02175 [AKJ94252.1]
GT121 (2): TVD_12220 [AKJ96070.1]; TVD_00445 [AKJ93923.1]
GTnc (3): TVD_00340 [AKJ93903.1]; TVD_05115 [AKJ94785.1]; TVD_05840 [AKJ96438.1]
PL38 (1): TVD_05150 [AKJ94791.1]
CE11 (1): TVD_02215 (fragment) [AKJ94260.1]
CBM48+GH13 (1): TVD_05365 [AKJ94827.1]
CBM50 (4): TVD_11455 [AKJ96497.1]; TVD_05720 [AKJ96435.1]; TVD_01275 [AKJ94084.1]; TVD_13365 [AKJ96288.1]

This is Thioalkalivibrio versutus D301.